Organism: Turicibacter H121, genome GCF_001543345.1 (Erysipelotrichia); 11 of 11 orthologous groups of one pathway present.

- MurA, UDP-N-acetylglucosamine enolpyruvyl transferase (COG0766; EC 2.5.1.7): AT726_RS04970 (WP_055275255.1, 419 aa)
- MurB, UDP-N-acetylmuramate dehydrogenase (COG0812; 1.3.1.98): AT726_RS00620 (WP_068758804.1, 302 aa)
- MurC, UDP-N-acetylmuramate-alanine ligase (COG0773; EC 6.3.2.8): AT726_RS10465 (WP_068759535.1, 437 aa)
- MurD, UDP-N-acetylmuramoylalanine-D-glutamate ligase (COG0771; EC 6.3.2.9): AT726_RS00635 (WP_055243190.1, 451 aa)
- MurE, UDP-N-acetylmuramyl tripeptide synthase (COG0769; EC 6.3.2.13): AT726_RS00455 (WP_068758795.1, 480 aa), AT726_RS00645 (WP_068758806.1, 483 aa)
- MurF, UDP-N-acetylmuramyl pentapeptide synthase (COG0770; EC 6.3.2.10): AT726_RS06900 (WP_068759276.1, 544 aa)
- Rfe, UDP-N-acetylmuramyl pentapeptide phosphotransferase/UDP-N-acetylglucosamine-1-phosphate transferase (COG0472; EC 2.7.8.13): AT726_RS00640 (WP_055243191.1, 322 aa), AT726_RS03180 (WP_055306041.1, 368 aa)
- MurG, UDP-N-acetylglucosamine:LPS N-acetylglucosamine transferase (COG0707; EC 2.4.1.227): AT726_RS00625 (WP_068758805.1, 364 aa), AT726_RS01870 (WP_055274759.1, 154 aa), AT726_RS03390 (WP_068759017.1, 152 aa), AT726_RS07565 (WP_055241311.1, 378 aa), AT726_RS09425 (WP_068759462.1, 364 aa)
- MurI, Glutamate racemase (COG0796; EC 5.1.1.3): AT726_RS11500 (WP_055275429.1, 258 aa)
- DdlA, D-alanine-D-alanine ligase (COG1181; EC 6.3.2.4): AT726_RS06910 (WP_068759278.1, 403 aa), AT726_RS11405 (WP_068759619.1, 769 aa)
- Alr, Alanine racemase (COG0787; EC 5.1.1.1): AT726_RS04495 (WP_068759151.1, 376 aa)

Pathway or system: Mureine biosynthesis.
